# Bacterial secretion system - Pristimantibacillus lignocellulolyticus
KEGG pathway plig03070
Organism: Pristimantibacillus lignocellulolyticus (Prokaryotes > Bacteria > Bacilli > Pristimantibacillus)
Derived from the reference map by orthology, which does not show that the pathway is active here.
Class: Environmental Information Processing > Membrane transport

Gram-negative bacteria secrete a wide range of proteins whose functions include biogenesis of organelles, such as pilli and flagella, nutrient acquisition, virulence, and efflux of drugs and other toxins. Six distinct secretion systems have been shown to mediate protein export through the inner and outer membranes of Gram-negative bacteria. These pathways are highly conserved throughout the Gram-negative bacterial species. In Gram-positive bacteria, secreted proteins are commonly translocated across the single membrane by the Sec pathway or the two-arginine (Tat) pathway.

[Genes]
  secG (NAG76_04350): preprotein translocase subunit SecG [K03075]
  NAG76_06795: YidC/Oxa1 family membrane protein insertase [K03217]
  secA (NAG76_07800): preprotein translocase subunit SecA [K03070; EC 7.4.2.8]
  secE (NAG76_08070): preprotein translocase subunit SecE [K03073]
  secY (NAG76_08255): preprotein translocase subunit SecY [K03076]
  secA2 (NAG76_09985): accessory Sec system translocase SecA2 [K03070; EC 7.4.2.8]
  tatA (NAG76_10680): twin-arginine translocase TatA/TatE family subunit [K03116]
  tatC (NAG76_10685): twin-arginine translocase subunit TatC [K03118]
  yajC (NAG76_13875): preprotein translocase subunit YajC [K03210]
  secD (NAG76_13900): protein translocase subunit SecD [K12257]
  ftsY (NAG76_16190): signal recognition particle-docking protein FtsY [K03110]
  ffh (NAG76_16205): signal recognition particle protein [K03106; EC 3.6.5.4]

[Compounds on the reference map, across all species]
ATP
